Chorismate biosynthesis in Mycobacterium palustre

Class: Metabolic intermediate biosynthesis. Proteins placed by automatic annotation (unreviewed entries).

Sub-pathway: chorismate from D-erythrose 4-phosphate and phosphoenolpyruvate
Step 1 of 7: 3-deoxy-7-phosphoheptulonate synthase (EC 2.5.1.54). Genes: AWC19_05615 (A0A1X1ZRM9)
  D-erythrose 4-phosphate + phosphoenolpyruvate + H2O = 7-phospho-2-dehydro-3-deoxy-D-arabino-heptonate + phosphate [RHEA:14717]
Step 2 of 7: 3-dehydroquinate synthase (EC 4.2.3.4). Genes: aroB (AWC19_05230, A0A1X1ZRP2)
  7-phospho-2-dehydro-3-deoxy-D-arabino-heptonate = 3-dehydroquinate + phosphate [RHEA:21968]
Step 3 of 7: 3-dehydroquinate dehydratase (EC 4.2.1.10). Genes: aroQ (AWC19_05235, A0A1X1ZRQ5)
  3-dehydroquinate = 3-dehydroshikimate + H2O [RHEA:21096]
Step 5 of 7: shikimate kinase (EC 2.7.1.71). Genes: aroK (AWC19_05225, A0A1X1ZS25)
  shikimate + ATP = 3-phosphoshikimate + ADP + H(+) [RHEA:13121]
Step 6 of 7: 3-phosphoshikimate 1-carboxyvinyltransferase (EC 2.5.1.19). Genes: aroA (AWC19_16385, A0A1X1Z8H1)
  3-phosphoshikimate + phosphoenolpyruvate = 5-O-(1-carboxyvinyl)-3-phosphoshikimate + phosphate [RHEA:21256]
Step 7 of 7: chorismate synthase (EC 4.2.3.5). Genes: aroC (AWC19_05220, A0A1X1ZRR1)
  5-O-(1-carboxyvinyl)-3-phosphoshikimate = chorismate + phosphate [RHEA:21020]
